MapMan bin: Protein translocation > nucleus
Species: Beta vulgaris
Database: MapMan bin assignment (PLAZA 5.0)
Identifier: 23.5
Parent bin: Protein translocation
Child terms with annotated genes: Protein translocation > nucleus > nucleocytoplasmic transport (63)

Protein translocation > nucleus > nucleocytoplasmic transport (63):
EL10Ac1g00079, EL10Ac1g00809, EL10Ac2g02587, EL10Ac2g03602, EL10Ac2g04016, EL10Ac2g04818, EL10Ac3g04927, EL10Ac3g05088, EL10Ac3g05211, EL10Ac3g05223, EL10Ac3g05254, EL10Ac3g06277, EL10Ac3g06288, EL10Ac3g06839, EL10Ac3g07130, EL10Ac3g07341, EL10Ac3g07343, EL10Ac4g07695, EL10Ac4g08832, EL10Ac4g09016, EL10Ac4g09231, EL10Ac4g09491, EL10Ac4g10381, EL10Ac5g10873, EL10Ac5g11639,
EL10Ac5g12334, EL10Ac5g12515, EL10Ac5g12532, EL10Ac5g12533, EL10Ac5g12895, EL10Ac6g13093, EL10Ac6g13271, EL10Ac6g13481, EL10Ac6g13522, EL10Ac6g13922, EL10Ac6g13928, EL10Ac6g14083, EL10Ac6g14562, EL10Ac6g14744, EL10Ac6g15417, EL10Ac7g16417, EL10Ac7g16444, EL10Ac7g16509, EL10Ac7g17515, EL10Ac7g17616, EL10Ac8g18571, EL10Ac8g18581, EL10Ac8g18589, EL10Ac8g18652, EL10Ac8g18905,
EL10Ac8g19347, EL10Ac8g19444, EL10Ac8g19487, EL10Ac8g19951, EL10Ac8g20000, EL10Ac8g20247, EL10Ac9g21435, EL10Ac9g21982, EL10Ac9g22101, EL10Ac9g22228, EL10Ac9g22362, EL10Ac9g22380, EL10Ac9g22718
